Organism: Asparagus officinalis
Source: MapMan bin assignment (PLAZA 5.0)

Genes assigned to this bin (2):
- evm.TU.AsparagusV1_08.542.V1.1
- evm.TU.AsparagusV1_01.2284.V1.1

MapMan bin: Cytoskeleton organisation > plastid movement > actin stability co-factor (PMIR)
Identifier: 20.5.5
Parent bin: Cytoskeleton organisation > plastid movement
